Lelliottia_amnigena_S37_bc37_testmultiplegenomes (TheMEMOLab/SalmonMicrobialGenomeAtlas_SMGA), a genome-scale metabolic model of Lelliottia amnigena: subsystems with one or two reactions

- 4-nitrophenyl phosphate(2-) + H2O -> H+ + phosphate + 4-Hydroxynitrobenzene, p-Nitrophenol in the cytosol. 4-Nitrophenyl phosphate phosphohydrolase, encoded by Lelliottia_amnigena_S37_bc37__testmultiplegenomes.RAST.CDS.430 or Lelliottia_amnigena_S37_bc37__testmultiplegenomes.RAST.CDS.431.
- Benzamide + H2O -> benzoate + Ammonium in the cytosol. Acylamide aminohydrolase, encoded by Lelliottia_amnigena_S37_bc37__testmultiplegenomes.RAST.CDS.6156 or Lelliottia_amnigena_S37_bc37__testmultiplegenomes.RAST.CDS.6155 or Lelliottia_amnigena_S37_bc37__testmultiplegenomes.RAST.CDS.516 or Lelliottia_amnigena_S37_bc37__testmultiplegenomes.RAST.CDS.515 or Lelliottia_amnigena_S37_bc37__testmultiplegenomes.RAST.CDS.6154.
Subsystem: Aminobenzoate degradation

- H2O + Isochorismate -> 2,3-Dihydro-2,3-dihydroxybenzoate + Pyruvate in the cytosol. isochorismatase (EC 3.3.2.1), encoded by Lelliottia_amnigena_S37_bc37__testmultiplegenomes.RAST.CDS.45 or Lelliottia_amnigena_S37_bc37__testmultiplegenomes.RAST.CDS.45 or Lelliottia_amnigena_S37_bc37__testmultiplegenomes.RAST.CDS.2972.
- 2,3-Dihydro-2,3-dihydroxybenzoate + NAD+ <-> 2,3-Dihydroxybenzoate + H+ + NADH in the cytosol. 2,3-dihydro-2,3-dihydroxybenzoate dehydrogenase (EC 1.3.1.28), encoded by Lelliottia_amnigena_S37_bc37__testmultiplegenomes.RAST.CDS.44 or Lelliottia_amnigena_S37_bc37__testmultiplegenomes.RAST.CDS.42 or Lelliottia_amnigena_S37_bc37__testmultiplegenomes.RAST.CDS.43.
Subsystem: Biosynthesis of siderophore group nonribosomal peptides

- CO2 + H2O <-> H+ + Bicarbonate in the cytosol. Carboxylic Acid Dissociation, encoded by (Lelliottia_amnigena_S37_bc37__testmultiplegenomes.RAST.CDS.642 or Lelliottia_amnigena_S37_bc37__testmultiplegenomes.RAST.CDS.3078) or Lelliottia_amnigena_S37_bc37__testmultiplegenomes.RAST.CDS.2456.
Subsystem: Miscellaneous

- Isopentenyl diphosphate <-> Dimethylallyl diphosphate in the cytosol. Isopentenyl-Diphosphate D-Isomerase (EC 5.3.3.2), encoded by Lelliottia_amnigena_S37_bc37__testmultiplegenomes.RAST.CDS.5825.
Subsystem: Squalene and cholesterol synthesis

- H+ + Protein N-pros-phosphohistidine + L-Sorbose <-> Protein histidine + L-Sorbose 1-phosphate in the cytosol. Protein-N(pai)-phosphohistidine:sugar N(pai)-phosphotransferase, encoded by Lelliottia_amnigena_S37_bc37__testmultiplegenomes.RAST.CDS.4320.
- galactitol + Protein N-pros-phosphohistidine -> Galactitol 1-phosphate + Protein histidine in the cytosol. Protein-N(pai)-phosphohistidine:sugar N(pai)-phosphotransferase, encoded by Lelliottia_amnigena_S37_bc37__testmultiplegenomes.RAST.CDS.5078 or (Lelliottia_amnigena_S37_bc37__testmultiplegenomes.RAST.CDS.1383 or Lelliottia_amnigena_S37_bc37__testmultiplegenomes.RAST.CDS.5079).
Subsystem: Histone phosphorylation

- H2O + Diphosphate -> H+ + 2 phosphate in the cytosol. Inorganic Diphosphatase (EC 3.6.1.1), encoded by Lelliottia_amnigena_S37_bc37__testmultiplegenomes.RAST.CDS.3765 or Lelliottia_amnigena_S37_bc37__testmultiplegenomes.RAST.CDS.1074.
- H2O + triphosphate(5-) -> H+ + phosphate + Diphosphate in the cytosol. Inorganic Triphosphatase (EC 3.6.1.25), encoded by Lelliottia_amnigena_S37_bc37__testmultiplegenomes.RAST.CDS.6093 or Lelliottia_amnigena_S37_bc37__testmultiplegenomes.RAST.CDS.6092.
Subsystem: Oxidative phosphorylation

- ATP + Lipoate <-> lipoyl-AMP(1-) + Diphosphate in the cytosol. RE1944 (EC 2.7.7.63, 6.3.1.20), encoded by Lelliottia_amnigena_S37_bc37__testmultiplegenomes.RAST.CDS.856 or Lelliottia_amnigena_S37_bc37__testmultiplegenomes.RAST.CDS.857.
Subsystem: Lipoate metabolism

- ATP + H2O + selenomethionine -> phosphate + Diphosphate + Se-Adenosylselenomethionine in the cytosol. Selenomethionine Adenosyltransferase (EC 2.5.1.6), encoded by Lelliottia_amnigena_S37_bc37__testmultiplegenomes.RAST.CDS.5868.
- ATP + H2O + Selenide -> AMP + phosphate + Selenophosphate in the cytosol. Selenophosphate Synthase (EC 2.7.9.3), encoded by Lelliottia_amnigena_S37_bc37__testmultiplegenomes.RAST.CDS.2890.
Subsystem: Selenoamino acid metabolism